Organism: Toxostoma redivivum. Proteins placed by automatic annotation (unreviewed entries).

Member: 4-hydroxybenzoate polyprenyltransferase (EC 2.5.1.39). Genes: Ubiad1 (TOXRED_R01537, A0A7K5JFV8)
  menadiol + (2E,6E,10E)-geranylgeranyl diphosphate = menaquinol-4 + diphosphate [RHEA:74083]
  all-trans-decaprenyl diphosphate + 4-hydroxybenzoate = 4-hydroxy-3-(all-trans-decaprenyl)benzoate + diphosphate [RHEA:44564]

Pathway: menaquinone biosynthesis (quinol/quinone metabolism) in Toxostoma redivivum.
